A KEGG organism pathway
Organism: Stenotrophomonas maltophilia K279a (Prokaryotes > Bacteria > other Gammaproteobacteria > Stenotrophomonas)
Projected from a reference pathway through KEGG orthologs, so not all of it need apply to this organism.

Genes:
  nudH (Smlt4299): putative (di)nucleoside polyphosphate hydrolase [K08311; EC 3.6.1.-]
  rnE (Smlt3247): putative ribonuclease E [K08300; EC 3.1.26.12]
  Smlt4263: putative ATP-dependent RNA helicase [K03732; EC 5.6.2.7]
  eno (Smlt1715): putative enolase [K01689; EC 4.2.1.11]
  pnp (Smlt3385): putative polyribonucleotide phosphorylase [K00962; EC 2.7.7.8]
  rhlE1 (Smlt0605): putative ATP-dependent RNA helicase 1 [K11927; EC 5.6.2.7]
  rnr (Smlt1534): putative ribonuclease R (RNase R) [K12573; EC 3.1.13.1]
  deaD (Smlt1461): putative DEAD-box helicase [K05592; EC 5.6.2.7]
  recQ (Smlt3689): putative ATP-dependent DNA helicase [K03654; EC 5.6.2.4]
  rho (Smlt4265): putative transcription termination factor [K03628]
  dnaK (Smlt1992): putative chaperone protein DnaK [K04043]
  groEL (Smlt4214): putative GroEL protein [K04077; EC 5.6.1.7]
  hfq (Smlt1736): putative phage-related protein (host factor-I protein) [K03666]
  ppk (Smlt0976): putative polyphosphate kinase [K00937; EC 2.7.4.1]
  Smlt0868: putative polyphosphate kinase/regulator [K22468; EC 2.7.4.34]
  pcnB (Smlt1777): putative poly(A) polymerase [K00970; EC 2.7.7.19]

The pathway described above: RNA degradation - Stenotrophomonas maltophilia K279a
KEGG pathway sml03018
Class: Genetic Information Processing > Folding, sorting and degradation
